Organism: Sequoiadendron giganteum
Source: MapMan bin assignment (PLAZA 5.0)

Genes assigned to this bin (1):
- SEGI_29883

MapMan bin: Vesicle trafficking > post-Golgi trafficking > vesicle tethering > TRAPP-II complex-specific components > component TRAPPC2L
Identifier: 22.3.4.6.3
Parent bin: Vesicle trafficking > post-Golgi trafficking > vesicle tethering > TRAPP-II complex-specific components
